Glycosphingolipid biosynthesis - ganglio series - Micropterus salmoides (largemouth bass)
KEGG pathway msam00604
Organism: Micropterus salmoides (largemouth bass) (Eukaryotes > Animals > Fishes > other Teleostei)
Projected from a reference pathway through KEGG orthologs, so not all of it need apply to this organism.
Class: Metabolism > Glycan biosynthesis and metabolism

Glycosphingolipid biosynthesis, ganglio series, LacCer => GT3 (module M00069, complete in this genome)
1) Lactosylceramide => GM3. CMP-N-acetylneuraminate + Lactosylceramide <=> CMP + GM3 (R05937, EC 2.4.3.9). Catalysed by lactosylceramide alpha-2,3-sialyltransferase (sialyltransferase 9): st3gal5 (119888660).
2) GM3 => GD3. CMP-N-acetylneuraminate + GM3 <=> CMP + GD3 (R05940, EC 2.4.3.8). Catalysed by alpha-N-acetylneuraminate alpha-2,8-sialyltransferase (sialyltransferase 8A): st8sia1 (119918439).
3) GD3 => GT3. CMP-N-acetylneuraminate + GD3 <=> CMP + GT3 (R05947, EC 2.4.3.8). Catalysed by alpha-N-acetyl-neuraminate alpha-2,8-sialyltransferase (sialyltransferase 8E): st8sia5 (119914132); alpha-N-acetylneuraminate alpha-2,8-sialyltransferase (sialyltransferase 8A): st8sia1.

Further reactions
* Lactosylceramide => GA2. UDP-N-acetyl-D-galactosamine + Lactosylceramide <=> UDP + GA2 (R05938, EC 2.4.1.92). Catalysed by (N-Acetylneuraminyl)-galactosylglucosylceramide N-acetylgalactosaminyltransferase: b4galnt1b (119886148), b4galnt1a (119905488).
* GA2 => Asialo-GM1. UDP-D-galactose + GA2 <=> UDP + Asialo-GM1 (R05956, EC 2.4.1.62). Catalysed by ganglioside galactosyltransferase: b3galt4 (119905345).
* Asialo-GM1 => GM1b. CMP-N-acetylneuraminate + Asialo-GM1 <=> CMP + GM1b (R05957, EC 2.4.3.2). Catalysed by beta-galactoside alpha-2,3-sialyltransferase (sialyltransferase 4A): 119908028; beta-galactoside alpha-2,3-sialyltransferase (sialyltransferase 4B): st3gal2 (119893059).
* GM1b => GD1c. CMP-N-acetylneuraminate + GM1b <=> CMP + GD1c (R05958). Catalysed by alpha-N-acetyl-neuraminate alpha-2,8-sialyltransferase (sialyltransferase 8E): st8sia5.
* GM1b => GD1a. CMP-N-acetylneuraminate + GM1b <=> CMP + GD1a (R05959, EC 2.4.3.7). Catalysed by N-acetylgalactosaminide alpha-2,6-sialyltransferase (sialyltransferase 7C): st6galnac3 (119901800); N-acetylgalactosaminide alpha-2,6-sialyltransferase (sialyltransferase 7D): st6galnac4 (119914226); N-acetylgalactosaminide alpha-2,6-sialyltransferase (sialyltransferase 7E): 119900827, st6galnac5a (119901801); N-acetylgalactosaminide alpha-2,6-sialyltransferase (sialyltransferase 7F): st6galnac6 (119914415).
* GM3 => GM2. UDP-N-acetyl-D-galactosamine + GM3 <=> UDP + GM2 (R05939, EC 2.4.1.92). Catalysed by (N-Acetylneuraminyl)-galactosylglucosylceramide N-acetylgalactosaminyltransferase: b4galnt1b, b4galnt1a.
* GM2 => GM1. UDP-D-galactose + GM2 <=> UDP + GM1 (R05941, EC 2.4.1.62). Catalysed by ganglioside galactosyltransferase: b3galt4.
* GM1 => GD1a. CMP-N-acetylneuraminate + GM1 <=> CMP + GD1a (R05942, EC 2.4.3.2). Catalysed by beta-galactoside alpha-2,3-sialyltransferase (sialyltransferase 4A): 119908028; beta-galactoside alpha-2,3-sialyltransferase (sialyltransferase 4B): st3gal2.
* GD1a => GT1a. CMP-N-acetylneuraminate + GD1a <=> CMP + GT1a (R05943, EC 2.4.3.-). Catalysed by alpha-N-acetyl-neuraminate alpha-2,8-sialyltransferase (sialyltransferase 8E): st8sia5.
* GD1a => GT1aalpha. CMP-N-acetylneuraminate + GD1a <=> CMP + GT1aalpha (R05945). Catalysed by N-acetylgalactosaminide alpha-2,6-sialyltransferase (sialyltransferase 7F): st6galnac6.
* GM1 => GM2. GM1 + H2O <=> GM2 + D-Galactose (R06010, EC 3.2.1.23). Catalysed by beta-galactosidase: glb1 (119898957).
* GM2 => GM3. GM2 + H2O <=> GM3 + N-Acetyl-D-galactosamine (R06004, EC 3.2.1.52). Catalysed by hexosaminidase: hexa (119893187), hexb (119914435).
* GD3 => GD2. UDP-N-acetyl-D-galactosamine + GD3 <=> UDP + GD2 (R05946, EC 2.4.1.92). Catalysed by (N-Acetylneuraminyl)-galactosylglucosylceramide N-acetylgalactosaminyltransferase: b4galnt1b, b4galnt1a.
* GD2 => GD1b. UDP-D-galactose + GD2 <=> UDP + GD1b (R05948, EC 2.4.1.62). Catalysed by ganglioside galactosyltransferase: b3galt4.
* GD1b => GT1b. CMP-N-acetylneuraminate + GD1b <=> CMP + GT1b (R05949, EC 2.4.3.2). Catalysed by beta-galactoside alpha-2,3-sialyltransferase (sialyltransferase 4A): 119908028; beta-galactoside alpha-2,3-sialyltransferase (sialyltransferase 4B): st3gal2.
* GT1b => GQ1b. CMP-N-acetylneuraminate + GT1b <=> CMP + GQ1b (R05950, EC 2.4.99.-). Catalysed by alpha-N-acetyl-neuraminate alpha-2,8-sialyltransferase (sialyltransferase 8E): st8sia5.
* GT1b => GQ1balpha. CMP-N-acetylneuraminate + GT1b <=> CMP + GQ1balpha (R05951). Catalysed by N-acetylgalactosaminide alpha-2,6-sialyltransferase (sialyltransferase 7F): st6galnac6.
* GT3 => GT2. UDP-N-acetyl-D-galactosamine + GT3 <=> UDP + GT2 (R05952, EC 2.4.1.92). Catalysed by (N-Acetylneuraminyl)-galactosylglucosylceramide N-acetylgalactosaminyltransferase: b4galnt1b, b4galnt1a.
* GT2 => GT1c. UDP-D-galactose + GT2 <=> UDP + GT1c (R05953, EC 2.4.1.62). Catalysed by ganglioside galactosyltransferase: b3galt4.

Other genes on the map
* slc33a1 (119882552): MFS transporter, PAT family, solute carrier family 33 (acetyl-CoA transportor), member 1 [K03372; EC 2.3.1.-]
* 119916795: MFS transporter, PAT family, solute carrier family 33 (acetyl-CoA transportor), member 1 [K03372; EC 2.3.1.-]

Modules complete in this genome
* Glycosphingolipid biosynthesis, ganglio series, LacCer => GT3 (M00069)
